LPS lipid A biosynthesis in Filifactor alocis ATCC 35896

Class: Bacterial outer membrane biogenesis. Proteins placed by automatic annotation (unreviewed entries).

Member: glucosamine-1-phosphate N-acetyltransferase (EC 2.3.1.157); UDP-N-acetylglucosamine diphosphorylase (EC 2.7.7.23). Genes: glmU (HMPREF0389_00577, D6GSL9)
  alpha-D-glucosamine 1-phosphate + acetyl-CoA = N-acetyl-alpha-D-glucosamine 1-phosphate + CoA + H(+) [RHEA:13725]
  N-acetyl-alpha-D-glucosamine 1-phosphate + UTP + H(+) = UDP-N-acetyl-alpha-D-glucosamine + diphosphate [RHEA:13509]
